Organism: Ostreococcus lucimarinus
Source: MapMan bin assignment (Mercator4 X4, Ensembl Plants 39)

Translocator (1):
OSTLU_18149

MapMan bin: Carbohydrate metabolism > sucrose metabolism > triose-phosphate translocation
Identifier: 3.1.1
Parent bin: Carbohydrate metabolism > sucrose metabolism
Child terms with annotated genes: Carbohydrate metabolism > sucrose metabolism > triose-phosphate translocation > triose phosphate:phosphate translocator (1)
